Organism: Brachypodium stacei
Source: PlantRegMap
Method: promoter scan with the factor's binding motif, no further support

Genes with the motif in their promoter (381):
Brast01G000400, Brast01G000500, Brast01G016200, Brast01G025500, Brast01G029200, Brast01G039600, Brast01G043400, Brast01G050900, Brast01G051100, Brast01G052400, Brast01G064800, Brast01G068200, Brast01G089200, Brast01G097000, Brast01G111000, Brast01G113400, Brast01G141200, Brast01G155700, Brast01G159600, Brast01G208800, Brast01G210600, Brast01G227900, Brast01G246900, Brast01G248300, Brast01G252400,
Brast01G254900, Brast01G261700, Brast01G282300, Brast01G291100, Brast01G295100, Brast01G309200, Brast01G310400, Brast01G360200, Brast01G363200, Brast01G367200, Brast01G377600, Brast02G010100, Brast02G013500, Brast02G029400, Brast02G029800, Brast02G032100, Brast02G072500, Brast02G081100, Brast02G090000, Brast02G116400, Brast02G124400, Brast02G148000, Brast02G159300, Brast02G189200, Brast02G191000,
Brast02G199600, Brast02G202800, Brast02G215000, Brast02G224600, Brast02G227100, Brast02G230300, Brast02G230400, Brast02G235400, Brast02G235900, Brast02G238100, Brast02G240400, Brast02G243300, Brast02G250300, Brast02G252800, Brast02G253700, Brast02G259700, Brast02G268900, Brast02G274200, Brast02G303800, Brast02G303900, Brast02G312900, Brast02G313600, Brast02G329400, Brast02G335100, Brast02G346400,
Brast02G358800, Brast02G369500, Brast02G372700, Brast02G373000, Brast02G373100, Brast03G001600, Brast03G005700, Brast03G007600, Brast03G008900, Brast03G029100, Brast03G031000, Brast03G033300, Brast03G034800, Brast03G040600, Brast03G045500, Brast03G046700, Brast03G064800, Brast03G072600, Brast03G077500, Brast03G078800, Brast03G081200, Brast03G082000, Brast03G083100, Brast03G085400, Brast03G090100,
Brast03G092500, Brast03G101700, Brast03G137700, Brast03G139500, Brast03G148200, Brast03G148800, Brast03G150600, Brast03G155400, Brast03G159100, Brast03G168000, Brast03G176300, Brast03G178200, Brast03G182300, Brast03G189000, Brast03G193800, Brast03G194400, Brast03G196300, Brast03G197400, Brast03G201800, Brast03G207700, Brast03G217500, Brast03G222400, Brast03G228900, Brast03G255900, Brast03G260700,
Brast03G263600, Brast03G264200, Brast03G272800, Brast03G275400, Brast03G279400, Brast03G279500, Brast03G279600, Brast03G280100, Brast03G292100, Brast03G302400, Brast03G307100, Brast04G003600, Brast04G010700, Brast04G012600, Brast04G023300, Brast04G030800, Brast04G030900, Brast04G037600, Brast04G057500, Brast04G061200, Brast04G061300, Brast04G064200, Brast04G066200, Brast04G066300, Brast04G066400,
Brast04G083600, Brast04G087600, Brast04G098500, Brast04G104500, Brast04G133800, Brast04G143900, Brast04G163900, Brast04G172600, Brast04G176400, Brast04G188100, Brast04G192700, Brast04G193100, Brast04G194300, Brast04G204400, Brast04G208600, Brast04G221600, Brast04G235400, Brast04G237700, Brast04G241300, Brast04G248100, Brast04G253800, Brast04G261500, Brast04G281600, Brast04G284000, Brast04G285900,
Brast04G289300, Brast04G300900, Brast04G304000, Brast04G306900, Brast04G311800, Brast04G323800, Brast04G343700, Brast05G010300, Brast05G023200, Brast05G023700, Brast05G052900, Brast05G073300, Brast05G088900, Brast05G095400, Brast05G095500, Brast05G123400, Brast05G126000, Brast05G130700, Brast05G146500, Brast05G155200, Brast05G160500, Brast05G162400, Brast05G162500, Brast05G163600, Brast05G171600,
Brast05G190300, Brast05G207400, Brast05G209700, Brast05G216600, Brast05G224600, Brast05G231100, Brast05G233200, Brast05G247800, Brast05G248100, Brast05G249700, Brast05G251000, Brast05G262900, Brast05G267000, Brast05G270800, Brast05G271900, Brast05G285000, Brast05G285100, Brast05G286800, Brast05G288900, Brast05G289000, Brast05G298000, Brast06G010800, Brast06G032800, Brast06G037900, Brast06G041500,
Brast06G044700, Brast06G051100, Brast06G058300, Brast06G064700, Brast06G077700, Brast06G078300, Brast06G086000, Brast06G089600, Brast06G093600, Brast06G121100, Brast06G130000, Brast06G154200, Brast06G155800, Brast06G157400, Brast06G163500, Brast06G163800, Brast06G175500, Brast06G182200, Brast06G189700, Brast06G192500, Brast06G193700, Brast06G194100, Brast06G195900, Brast06G208600, Brast06G215200,
Brast06G218800, Brast06G224400, Brast06G233100, Brast06G245100, Brast07G012300, Brast07G014800, Brast07G022100, Brast07G023300, Brast07G026000, Brast07G028400, Brast07G038700, Brast07G055100, Brast07G062400, Brast07G062500, Brast07G071900, Brast07G072600, Brast07G074700, Brast07G077200, Brast07G083200, Brast07G091900, Brast07G093000, Brast07G101400, Brast07G105700, Brast07G111700, Brast07G123500,
Brast07G128100, Brast07G131800, Brast07G134100, Brast07G140400, Brast07G142900, Brast07G144800, Brast07G145900, Brast07G146000, Brast07G148900, Brast07G151600, Brast07G152300, Brast07G153400, Brast07G171600, Brast07G173100, Brast07G180200, Brast07G194600, Brast07G199200, Brast07G201400, Brast07G201500, Brast07G202600, Brast07G207700, Brast07G211500, Brast07G227500, Brast07G233000, Brast07G243100,
Brast08G001100, Brast08G024300, Brast08G034200, Brast08G034400, Brast08G053000, Brast08G060800, Brast08G062900, Brast08G067200, Brast08G067700, Brast08G077400, Brast08G079800, Brast08G081900, Brast08G086100, Brast08G113600, Brast08G119000, Brast08G119100, Brast08G120200, Brast08G124900, Brast08G129800, Brast08G131900, Brast08G138200, Brast08G141400, Brast08G155500, Brast08G158600, Brast08G159400,
Brast08G161600, Brast08G189800, Brast08G211300, Brast08G215000, Brast08G227500, Brast09G004400, Brast09G005000, Brast09G021800, Brast09G024300, Brast09G026200, Brast09G053100, Brast09G066800, Brast09G086500, Brast09G105900, Brast09G112400, Brast09G119000, Brast09G119100, Brast09G121300, Brast09G128500, Brast09G135900, Brast09G137500, Brast09G141900, Brast09G170600, Brast09G171600, Brast09G185100,
Brast09G202900, Brast09G207700, Brast09G211700, Brast09G236000, Brast09G238100, Brast09G238300, Brast09G243600, Brast09G255900, Brast09G259100, Brast09G262000, Brast10G001000, Brast10G002500, Brast10G003500, Brast10G016000, Brast10G017000, Brast10G028100, Brast10G039200, Brast10G057900, Brast10G058700, Brast10G059700, Brast10G062800, Brast10G097200, Brast10G113000, Brast10G121200, Brast10G142600,
Brast10G143200, Brast10G146800, Brast10G153300, Brast10G166700, Brast10G168700, Brast10G183100

Regulon: Brast04G020900 targets
